Glutathione biosynthesis in Chitinimonas arctica

Class: Sulfur metabolism. Proteins placed by automatic annotation (unreviewed entries).

Sub-pathway: glutathione from L-cysteine and L-glutamate
Step 2 of 2: glutathione synthase (EC 6.3.2.3). Genes: gshB (FNU76_10710, A0A516SF61)
  gamma-L-glutamyl-L-cysteine + glycine + ATP = glutathione + ADP + phosphate + H(+) [RHEA:13557]
